TRNA-queuosine biosynthesis in Streptococcus chosunensis

Class: tRNA modification. Proteins placed by automatic annotation (unreviewed entries).

Member: tRNA-guanosine(34) preQ1 transglycosylase (EC 2.4.2.29). Genes: tgt (D7D54_05725, A0A3B0BJL3)
  7-aminomethyl-7-carbaguanine + guanosine(34) in tRNA = 7-aminomethyl-7-carbaguanosine(34) in tRNA + guanine [RHEA:24104]
Member: S-adenosylmethionine:tRNA ribosyltransferase-isomerase (EC 2.4.99.17). Genes: queA (D7D54_01280, A0A3B0BKV2)
  7-aminomethyl-7-carbaguanosine(34) in tRNA + S-adenosyl-L-methionine = epoxyqueuosine(34) in tRNA + adenine + L-methionine + 2 H(+) [RHEA:32155]
Member: epoxyqueuosine reductase (EC 1.17.99.6). Genes: queH (D7D54_08170, A0A3B0BKY3)
  epoxyqueuosine(34) in tRNA + AH2 = queuosine(34) in tRNA + A + H2O [RHEA:32159]
